Membrane Lipid Metabolism in Desulfosporosinus meridiei DSM 13257
Subsystem of EMBL GEMs Desulfosporosinus meridiei DSM 13257, a genome-scale metabolic model of Desulfosporosinus meridiei DSM 13257. It holds 51 reactions and 24 genes.
The model file names no subsystems; reactions are grouped by the subsystem or pathway that their identifiers have in BiGG, VMH, KEGG or MetaCyc, so a group may be only a fragment of its pathway.

1. Acyl-CoA dehydrogenase (butanoyl-CoA) (ACOAD1f), EC 1.3.99.3
   Butanoyl-CoA + FAD <=> Crotonoyl-CoA + FADH2  (cytosol)
   Genes: WP_014901809.1 or WP_014901821.1 or WP_014905075.1

2. 3-hydroxyacyl-CoA dehydratase (3-hydroxybutanoyl-CoA) (ECOAH1), EC 4.2.1.55
   (S)-3-Hydroxybutanoyl-CoA <=> Crotonoyl-CoA + H2O  (cytosol)
   Genes: WP_014901730.1 or WP_014901819.1 or WP_014902610.1 or WP_014902952.1 or WP_014903822.1

3. Acyl-CoA dehydrogenase (hexanoyl-CoA) (ACOAD2f), EC 1.3.99.3
   FAD + Hexanoyl-CoA (n-C6:0CoA) <=> FADH2 + Trans-Hex-2-enoyl-CoA  (cytosol)
   Genes: WP_014901809.1 or WP_014901821.1 or WP_014905075.1

4. 3-hydroxyacyl-CoA dehydratase (3-hydroxyhexanoyl-CoA) (ECOAH2), EC 4.2.1.74
   (S)-3-Hydroxyhexanoyl-CoA <=> H2O + Trans-Hex-2-enoyl-CoA  (cytosol)
   Genes: WP_014901730.1 or WP_014901819.1 or WP_014902610.1 or WP_014902952.1 or WP_014903822.1

5. Acyl-CoA dehydrogenase (octanoyl-CoA) (ACOAD3f), EC 1.3.99.3
   FAD + Octanoyl-CoA (n-C8:0CoA) <=> FADH2 + Trans-Oct-2-enoyl-CoA  (cytosol)
   Genes: WP_014901821.1 or WP_014905075.1

6. 3-hydroxyacyl-CoA dehydratase (3-hydroxyoctanoyl-CoA) (ECOAH3), EC 4.2.1.74
   (S)-3-Hydroxyoctanoyl-CoA <=> H2O + Trans-Oct-2-enoyl-CoA  (cytosol)
   Genes: WP_014901730.1 or WP_014901819.1 or WP_014902610.1 or WP_014902952.1 or WP_014903822.1

7. Acyl-CoA dehydrogenase (dodecanoyl-CoA) (ACOAD5f), EC 1.3.99.3
   Dodecanoyl-CoA (n-C12:0CoA) + FAD => Trans-Dodec-2-enoyl-CoA + FADH2  (cytosol)
   Genes: WP_014901821.1 or WP_014905075.1

8. 3-hydroxyacyl-CoA dehydratase (3-hydroxydodecanoyl-CoA) (ECOAH5), EC 4.2.1.74
   (S)-3-Hydroxydodecanoyl-CoA <=> Trans-Dodec-2-enoyl-CoA + H2O  (cytosol)
   Genes: WP_014901730.1 or WP_014901819.1 or WP_014902952.1 or WP_014903822.1

9. Acyl-CoA dehydrogenase (tetradecanoyl-CoA) (ACOAD6f), EC 1.3.99.3
   FAD + Tetradecanoyl-CoA (n-C14:0CoA) <=> FADH2 + Trans-Tetradec-2-enoyl-CoA  (cytosol)
   Genes: WP_014901821.1 or WP_014905075.1

10. 3-cis-2-trans-enoyl-CoA isomerase (CTECOAI6), EC 5.3.3.8
   Tetradecenoyl-CoA (n-C14:1CoA) <=> Trans-Tetradec-2-enoyl-CoA  (cytosol)
   Genes: WP_014901730.1 or WP_014901819.1 or WP_014902952.1 or WP_014903822.1 or WP_014905326.1

11. 3-hydroxyacyl-CoA dehydratase (3-hydroxytetradecanoyl-CoA) (ECOAH6), EC 4.2.1.74
   (S)-3-Hydroxytetradecanoyl-CoA <=> H2O + Trans-Tetradec-2-enoyl-CoA  (cytosol)
   Genes: WP_014901730.1 or WP_014901819.1 or WP_014902610.1 or WP_014902952.1 or WP_014903822.1

12. Acyl-CoA dehydrogenase (octadecanoyl-CoA) (ACOAD8f)
   FAD + Stearoyl-CoA (n-C18:0CoA) <=> FADH2 + Trans-Octadec-2-enoyl-CoA  (cytosol)
   Genes: WP_014901821.1 or WP_014905075.1

13. 3-cis-2-trans-enoyl-CoA isomerase (CTECOAI8), EC 5.3.3.8
   Octadecenoyl-CoA (n-C18:1CoA) <=> Trans-Octadec-2-enoyl-CoA  (cytosol)
   Genes: WP_014901730.1 or WP_014901819.1 or WP_014902952.1 or WP_014903822.1 or WP_014905326.1

14. 3-hydroxyacyl-CoA dehydratase (3-hydroxyoctadecanoyl-CoA) (ECOAH8), EC 4.2.1.134
   (S)-3-Hydroxyoctadecanoyl-CoA <=> H2O + Trans-Octadec-2-enoyl-CoA  (cytosol)
   Genes: WP_014901730.1 or WP_014901819.1 or WP_014902952.1 or WP_014903822.1

15. 3-cis-2-trans-enoyl-CoA isomerase (CTECOAI7), EC 5.3.3.8
   Hexadecenoyl-CoA (n-C16:1CoA) <=> Trans-Hexadec-2-enoyl-CoA  (cytosol)
   Genes: WP_014901730.1 or WP_014901819.1 or WP_014902952.1 or WP_014903822.1 or WP_014905326.1

16. Acyl-CoA dehydrogenase (hexadecanoyl-CoA) (ACOAD7f), EC 1.3.99.3
   FAD + Palmitoyl-CoA (n-C16:0CoA) <=> FADH2 + Trans-Hexadec-2-enoyl-CoA  (cytosol)
   Genes: WP_014901821.1 or WP_014905075.1

17. 3-hydroxyacyl-CoA dehydratase (3-hydroxyhexadecanoyl-CoA) (ECOAH7), EC 4.2.1.74
   (S)-3-Hydroxyhexadecanoyl-CoA <=> H2O + Trans-Hexadec-2-enoyl-CoA  (cytosol)
   Genes: WP_014901730.1 or WP_014901819.1 or WP_014902610.1 or WP_014902952.1 or WP_014903822.1

18. Acetyl-CoA C-acetyltransferase (ACACT1r), EC 2.3.1.9
   2 Acetyl-CoA <=> Acetoacetyl-CoA + CoA  (cytosol)
   Genes: WP_014901810.1 or WP_014901825.1 or WP_014903820.1 or WP_014903863.1 or WP_014904015.1

19. 3-hydroxyacyl-CoA dehydrogenase (acetoacetyl-CoA) (HACD1), EC 1.1.1.35
   Acetoacetyl-CoA + H+ + NADH <=> (S)-3-Hydroxybutanoyl-CoA + NAD+  (cytosol)
   Genes: WP_014902608.1

20. 3-hydroxyacyl-CoA dehydrogenase (acetoacetyl-CoA) (HACD1i), EC 1.1.1.35
   (S)-3-Hydroxybutanoyl-CoA + NAD+ => Acetoacetyl-CoA + H+ + NADH  (cytosol)
   Genes: WP_014903862.1 or WP_014905326.1

21. 3-ketoacyl-CoA thiolase (KAT1), EC 2.3.1.9
   Acetoacetyl-CoA + CoA => 2 Acetyl-CoA  (cytosol)
   Genes: WP_014903863.1

22. Acetyl-CoA C-acyltransferase (butanoyl-CoA) (r) (ACACT2r), EC 2.3.1.9
   Acetyl-CoA + Butanoyl-CoA <=> 3-Oxohexanoyl-CoA + CoA  (cytosol)
   Genes: WP_014901810.1 or WP_014901825.1 or WP_014902429.1 or WP_014903820.1 or WP_014903863.1

23. 3-hydroxyacyl-CoA dehydrogenase (3-oxohexanoyl-CoA) (HACD2), EC 1.1.1.35
   3-Oxohexanoyl-CoA + H+ + NADH <=> (S)-3-Hydroxyhexanoyl-CoA + NAD+  (cytosol)
   Genes: WP_014902428.1 or WP_014902608.1

24. 3-hydroxyacyl-CoA dehydrogenase (3-oxohexanoyl-CoA) (HACD2i), EC 1.1.1.35
   (S)-3-Hydroxyhexanoyl-CoA + NAD+ => 3-Oxohexanoyl-CoA + H+ + NADH  (cytosol)
   Genes: WP_014903862.1 or WP_014905326.1

25. Acetyl-CoA C-acyltransferase (hexanoyl-CoA) (r) (ACACT3r), EC 2.3.1.9
   Acetyl-CoA + Hexanoyl-CoA (n-C6:0CoA) <=> 3-Oxooctanoyl-CoA + CoA  (cytosol)
   Genes: WP_014901810.1 or WP_014901825.1 or WP_014902429.1 or WP_014903863.1

26. 3-hydroxyacyl-CoA dehydrogenase (3-oxooctanoyl-CoA) (HACD3), EC 1.1.1.35
   3-Oxooctanoyl-CoA + H+ + NADH <=> (S)-3-Hydroxyoctanoyl-CoA + NAD+  (cytosol)
   Genes: WP_014902428.1 or WP_014902608.1

27. 3-hydroxyacyl-CoA dehydrogenase (3-oxooctanoyl-CoA) (HACD3i), EC 1.1.1.35
   (S)-3-Hydroxyoctanoyl-CoA + NAD+ => 3-Oxooctanoyl-CoA + H+ + NADH  (cytosol)
   Genes: WP_014903862.1 or WP_014905326.1

28. Acetyl-CoA C-acyltransferase (octanoyl-CoA) (r) (ACACT4r), EC 2.3.1.9
   Acetyl-CoA + Octanoyl-CoA (n-C8:0CoA) <=> 3-Oxodecanoyl-CoA + CoA  (cytosol)
   Genes: WP_014901810.1 or WP_014901825.1 or WP_014902429.1 or WP_014903863.1

29. 3-hydroxyacyl-CoA dehydrogenase (3-oxodecanoyl-CoA) (HACD4), EC 1.1.1.35
   3-Oxodecanoyl-CoA + H+ + NADH <=> (S)-3-Hydroxydecanoyl-CoA + NAD+  (cytosol)
   Genes: WP_014902428.1 or WP_014902608.1

30. 3-hydroxyacyl-CoA dehydratase (3-hydroxydecanoyl-CoA) (ECOAH4), EC 4.2.1.74
   (S)-3-Hydroxydecanoyl-CoA <=> Trans-Dec-2-enoyl-CoA + H2O  (cytosol)
   Genes: WP_014901730.1 or WP_014901819.1 or WP_014902610.1 or WP_014902952.1 or WP_014903822.1

31. Acyl-CoA dehydrogenase (decanoyl-CoA) (ACOAD4f), EC 1.3.99.3
   Decanoyl-CoA (n-C10:0CoA) + FAD <=> Trans-Dec-2-enoyl-CoA + FADH2  (cytosol)
   Genes: WP_014901821.1 or WP_014905075.1

32. 3-hydroxyacyl-CoA dehydrogenase (3-oxodecanoyl-CoA) (HACD4i), EC 1.1.1.35
   (S)-3-Hydroxydecanoyl-CoA + NAD+ => 3-Oxodecanoyl-CoA + H+ + NADH  (cytosol)
   Genes: WP_014903862.1 or WP_014905326.1

33. Acetyl-CoA C-acyltransferase (dodecanoyl-CoA) (r) (ACACT6r), EC 2.3.1.9
   Acetyl-CoA + Dodecanoyl-CoA (n-C12:0CoA) <=> 3-Oxotetradecanoyl-CoA + CoA  (cytosol)
   Genes: WP_014901810.1 or WP_014901825.1 or WP_014903863.1

34. 3-hydroxyacyl-CoA dehydrogenase (3-oxotetradecanoyl-CoA) (HACD6), EC 1.1.1.35
   3-Oxotetradecanoyl-CoA + H+ + NADH <=> (S)-3-Hydroxytetradecanoyl-CoA + NAD+  (cytosol)
   Genes: WP_014902428.1 or WP_014902608.1

35. 3-hydroxyacyl-CoA dehydrogenase (3-oxotetradecanoyl-CoA) (HACD6i), EC 1.1.1.35
   (S)-3-Hydroxytetradecanoyl-CoA + NAD+ => 3-Oxotetradecanoyl-CoA + H+ + NADH  (cytosol)
   Genes: WP_014903862.1 or WP_014905326.1

36. Acetyl-CoA C-acyltransferase (tetradecanoyl-CoA) (r) (ACACT7r), EC 2.3.1.9
   Acetyl-CoA + Tetradecanoyl-CoA (n-C14:0CoA) <=> 3-Oxohexadecanoyl-CoA + CoA  (cytosol)
   Genes: WP_014901810.1 or WP_014901825.1 or WP_014902429.1 or WP_014903863.1

37. 3-hydroxyacyl-CoA dehydrogenase (3-oxohexadecanoyl-CoA) (HACD7), EC 1.1.1.35
   3-Oxohexadecanoyl-CoA + H+ + NADH <=> (S)-3-Hydroxyhexadecanoyl-CoA + NAD+  (cytosol)
   Genes: WP_014902428.1 or WP_014902608.1

38. 3-hydroxyacyl-CoA dehydrogenase (3-oxohexadecanoyl-CoA) (HACD7i), EC 1.1.1.35
   (S)-3-Hydroxyhexadecanoyl-CoA + NAD+ => 3-Oxohexadecanoyl-CoA + H+ + NADH  (cytosol)
   Genes: WP_014903862.1 or WP_014905326.1

39. Acetyl-CoA acyltransferase (hexadecanoyl-CoA), (r) (ACACT8r)
   3-Oxooctadecanoyl-CoA + CoA <=> Acetyl-CoA + Palmitoyl-CoA (n-C16:0CoA)  (cytosol)
   Genes: WP_014901810.1 or WP_014903863.1

40. Acetyl-CoA carboxylase (ACCOAC), EC 6.4.1.2
   Acetyl-CoA + ATP + Bicarbonate => ADP + H+ + Malonyl-CoA + Phosphate  (cytosol)

41. Malonyl-CoA-ACP transacylase (MCOATA), EC 2.3.1.86
   Acyl carrier protein + Malonyl-CoA <=> CoA + Malonyl-[acyl-carrier protein]  (cytosol)
   Genes: WP_014904491.1 or (WP_014904489.1 and WP_014904491.1)

42. Beta-ketoacyl-ACP synthase (KAS14), EC 2.3.1.86
   Acetyl-ACP + H+ + Malonyl-[acyl-carrier protein] => Acyl carrier protein + Acetoacetyl-ACP + CO2  (cytosol)
   Genes: WP_014904487.1 or WP_014904493.1 or (WP_014904487.1 and WP_014904493.1)

43. Acetyl-CoA ACP transacylase (ACOATA), EC 2.3.1.86
   Acyl carrier protein + Acetyl-CoA <=> Acetyl-ACP + CoA  (cytosol)
   Genes: WP_014904487.1 or WP_014904493.1

44. Beta-ketoacyl-ACP synthase (2) (KAS15), EC 2.3.1.180
   Acetyl-CoA + H+ + Malonyl-[acyl-carrier protein] => Acetoacetyl-ACP + CO2 + CoA  (cytosol)
   Genes: WP_014904487.1 or WP_014904493.1 or (WP_014904487.1 and WP_014904493.1)

45. 3-hydroxy-myristoyl-ACP synthesis (KAS16)
   Dodecanoyl-ACP (n-C12:0ACP) + 2 H+ + Malonyl-[acyl-carrier protein] + NADPH => (R)-3-Hydroxytetradecanoyl-[acyl-carrier protein] + Acyl carrier protein + CO2 + NADP+  (cytosol)
   Genes: (WP_014902485.1 and WP_014904487.1 and WP_014904493.1) or (WP_014904487.1 and WP_014904490.1 and WP_014904493.1)

46. Malonyl-ACP decarboxylase (MACPD), EC 4.1.1.87
   H+ + Malonyl-[acyl-carrier protein] => Acetyl-ACP + CO2  (cytosol)
   Genes: WP_014904487.1 or WP_014904493.1

47. Acetyl-CoA C-acyltransferase (decanoyl-CoA) (r) (ACACT5r), EC 2.3.1.9
   3-Oxododecanoyl-CoA + CoA => Acetyl-CoA + Decanoyl-CoA (n-C10:0CoA)  (cytosol)
   Genes: WP_014901810.1 or WP_014901825.1 or WP_014903863.1

48. 3-hydroxyacyl-CoA dehydrogenase (3-oxododecanoyl-CoA) (HACD5), EC 1.1.1.35
   3-Oxododecanoyl-CoA + H+ + NADH <=> (S)-3-Hydroxydodecanoyl-CoA + NAD+  (cytosol)
   Genes: WP_014902428.1 or WP_014902608.1

49. 3-hydroxyacyl-CoA dehydrogenase (3-oxododecanoyl-CoA) (HACD5i), EC 1.1.1.35
   (S)-3-Hydroxydodecanoyl-CoA + NAD+ => 3-Oxododecanoyl-CoA + H+ + NADH  (cytosol)
   Genes: WP_014903862.1 or WP_014905326.1

50. 3-hydroxyacyl-CoA dehydrogenase (3-oxooctadecanoyl-CoA), peroxisomal (HACD8), EC 1.1.1.35
   3-Oxooctadecanoyl-CoA + H+ + NADH <=> (S)-3-Hydroxyoctadecanoyl-CoA + NAD+  (cytosol)
   Genes: WP_014902608.1

51. 3-hydroxyacyl-CoA dehydrogenase (3-oxooctadecanoyl-CoA) (HACD8i), EC 1.1.1.35
   (S)-3-Hydroxyoctadecanoyl-CoA + NAD+ => 3-Oxooctadecanoyl-CoA + H+ + NADH  (cytosol)
   Genes: WP_014905326.1

Genes: WP_014901810.1, WP_014901825.1, WP_014903820.1, WP_014903863.1, WP_014904015.1, WP_014902429.1, WP_014901809.1, WP_014901821.1, WP_014905075.1, WP_014904487.1, WP_014904493.1, WP_014901730.1, WP_014901819.1, WP_014902952.1, WP_014903822.1, WP_014905326.1, WP_014902610.1, WP_014902608.1, WP_014903862.1, WP_014902428.1, WP_014902485.1, WP_014904490.1, WP_014904491.1, WP_014904489.1